Protoporphyrin-IX biosynthesis in Cellulomonas algicola

Class: Porphyrin-containing compound metabolism. Proteins placed by automatic annotation (unreviewed entries).

Sub-pathway: 5-aminolevulinate from L-glutamyl-tRNA(Glu)
Step 1 of 2: glutamyl-tRNA reductase (EC 1.2.1.70). Genes: hemA (CTKZ_14640, A0A401UZ29)
  (S)-4-amino-5-oxopentanoate + tRNA(Glu) + NADP(+) = L-glutamyl-tRNA(Glu) + NADPH + H(+) [RHEA:12344]
Step 2 of 2: glutamate-1-semialdehyde 2,1-aminomutase (EC 5.4.3.8). Genes: hemL (CTKZ_16090, A0A401UZD5)
  (S)-4-amino-5-oxopentanoate = 5-aminolevulinate [RHEA:14265]

Sub-pathway: coproporphyrinogen-III from 5-aminolevulinate
Step 1 of 4: porphobilinogen synthase (EC 4.2.1.24). Genes: CTKZ_16080 (A0A401UZD6)
  2 5-aminolevulinate = porphobilinogen + 2 H2O + H(+) [RHEA:24064]

Not placed at a step:
Other members. Genes: hemE (CTKZ_14630, A0A401UYX7)
